One subsystem of AGORA2 Eggerthella lenta HGA1, a genome-scale metabolic model of Eggerthella lenta HGA1, version 2.01: 8 reactions and 16 genes.

1. ATP:erythritol 4-phosphotransferase
   ATP + Erythritol <=> ADP + D-Erythritol 4-phosphate  (cytosol)
   Genes: Eggerthella_lenta_HGA1.CDS.1165_CDS or Eggerthella_lenta_HGA1.CDS.1165

2. D-Fructose 1-Phosphate D-Glyceraldehyde-3-Phosphate-Lyase, EC 4.1.2.13
   D-Fructose 1-phosphate <=> Dihydroxyacetone phosphate + D-Glyceraldehyde  (cytosol)
   Genes: Eggerthella_lenta_HGA1.CDS.2046 or Eggerthella_lenta_HGA1.CDS.2046_CDS

3. Rhamnulose-1-phosphate aldolase, EC 4.1.2.19
   L-Rhamnulose 1-phosphate <=> Dihydroxyacetone phosphate + (S)-lactaldehyde  (cytosol)
   Genes: Eggerthella_lenta_HGA1.CDS.1078 or Eggerthella_lenta_HGA1.CDS.1078_CDS

4. Fructose-2, 6-Bisphosphate 2-Phosphatase, EC 3.1.3.46
   beta-D-fructofuranose 2,6-bisphosphate(4-) + Water => D-Fructose 6-phosphate + hydrogenphosphate  (cytosol)
   Genes: Eggerthella_lenta_HGA1.CDS.2810_CDS or Eggerthella_lenta_HGA1.CDS.2810

5. sorbitol-6-phosphate dehydrogenase, EC 1.1.1.140
   Nicotinamide adenine dinucleotide + D-Sorbitol 6-phosphate <=> D-Fructose 6-phosphate + proton + Nicotinamide adenine dinucleotide - reduced  (cytosol)
   Genes: (Eggerthella_lenta_HGA1.CDS.2150_CDS or Eggerthella_lenta_HGA1.CDS.2150) or (Eggerthella_lenta_HGA1.CDS.2150 or Eggerthella_lenta_HGA1.CDS.2150_CDS)

6. Mannose-1-Phosphate Guanylyltransferase (GDP), EC 2.7.7.22
   GDP + proton + D-Mannose 1-phosphate => GDP-alpha-D-mannose(2-) + hydrogenphosphate  (cytosol)
   Genes: (Eggerthella_lenta_HGA1.CDS.1036 or Eggerthella_lenta_HGA1.CDS.1036_CDS) or (Eggerthella_lenta_HGA1.CDS.1036 or Eggerthella_lenta_HGA1.CDS.1036_CDS)

7. salicylaldehyde:NAD+ oxidoreductase
   Water + Nicotinamide adenine dinucleotide + Salicylaldehyde <=> 2 proton + Nicotinamide adenine dinucleotide - reduced + Salicylic acid, o-Hydroxybenzoic acid  (cytosol)
   Genes: Eggerthella_lenta_HGA1.CDS.222 or Eggerthella_lenta_HGA1.CDS.222_CDS

8. xylose isomerase, EC 5.3.1.5
   D-glucose <=> D-Fructose  (cytosol)
   Genes: Eggerthella_lenta_HGA1.CDS.818_CDS or Eggerthella_lenta_HGA1.CDS.818

Genes: Eggerthella_lenta_HGA1.CDS.1165_CDS, Eggerthella_lenta_HGA1.CDS.1165, Eggerthella_lenta_HGA1.CDS.2046, Eggerthella_lenta_HGA1.CDS.2046_CDS, Eggerthella_lenta_HGA1.CDS.2810_CDS, Eggerthella_lenta_HGA1.CDS.2810, Eggerthella_lenta_HGA1.CDS.1036, Eggerthella_lenta_HGA1.CDS.1036_CDS, Eggerthella_lenta_HGA1.CDS.1078, Eggerthella_lenta_HGA1.CDS.1078_CDS, Eggerthella_lenta_HGA1.CDS.2150_CDS, Eggerthella_lenta_HGA1.CDS.2150, Eggerthella_lenta_HGA1.CDS.222, Eggerthella_lenta_HGA1.CDS.222_CDS, Eggerthella_lenta_HGA1.CDS.818_CDS, Eggerthella_lenta_HGA1.CDS.818

Subsystem: Fructose and mannose metabolism